Pathway: Tryptophan metabolism - Martelella lutilitoris
KEGG pathway mlut00380
Organism: Martelella lutilitoris (Prokaryotes > Bacteria > Alphaproteobacteria > Martelella)
The steps and any description are KEGG's general ones. This genome's genes are matched to them by orthology.
Class: Metabolism > Amino acid metabolism

Reactions:
- 2-Aminomuconate semialdehyde => 2-Aminomuconate. 2-Aminomuconate semialdehyde + NAD+ + H2O <=> 2-Aminomuconate + H+ + NADH (R03889, EC 1.2.1.32). Catalysed by aminomuconate-semialdehyde/2-hydroxymuconate-6-semialdehyde dehydrogenase: JET14_11050.
- 3-Hydroxyanthranilate => Cinnavalininate. 2 3-Hydroxyanthranilate + 4 Oxygen <=> Cinnavalininate + 2 Superoxide + 2 Hydrogen peroxide + 2 H+ (R02670, EC 1.11.1.6). Catalysed by catalase: JET14_14130.
- Indole-3-acetaldehyde => Indole-3-acetate. Indole-3-acetaldehyde + NAD+ + H2O <=> Indole-3-acetate + NADH + H+ (R02678, EC 1.2.1.3). Catalysed by aldehyde dehydrogenase (NAD+): JET14_04380, JET14_16085, JET14_08105.
- (Indol-3-yl)acetamide => Indole-3-acetate. (Indol-3-yl)acetamide + H2O <=> Indole-3-acetate + Ammonia (R03096, EC 3.5.1.4). Catalysed by amidase: JET14_04310, JET14_05475.
- 2-Oxoadipate => Glutaryl-CoA. 2-Oxoadipate + CoA + NAD+ <=> Glutaryl-CoA + CO2 + NADH + H+ (R01933, EC 1.2.1.-). Catalysed by dihydrolipoyl dehydrogenase: JET14_05205, lpdA (JET14_09455); 2-oxoglutarate dehydrogenase E2 component (dihydrolipoamide succinyltransferase): odhB (JET14_05190).
- Acetoacetyl-CoA => Acetyl-CoA. 2 Acetyl-CoA <=> CoA + Acetoacetyl-CoA (R00238, EC 2.3.1.9). Catalysed by acetyl-CoA C-acetyltransferase: JET14_04815.
- 5-Hydroxyindoleacetaldehyde => 5-Hydroxyindoleacetate. 5-Hydroxyindoleacetaldehyde + NAD+ + H2O <=> 5-Hydroxyindoleacetate + H+ + NADH (R04903, EC 1.2.1.3). Catalysed by aldehyde dehydrogenase (NAD+): JET14_04380, JET14_16085, JET14_08105.
